# Vesicle trafficking > endocytic trafficking > ESCRT-mediated sorting > ESCRT-III complex > component VPS20

Organism: Avicennia marina
Source: MapMan bin assignment (PLAZA 5.0)

Genes assigned to this bin (1):
- MSTRG.22052

Identifier: 22.4.1.3.1
Parent bin: Vesicle trafficking > endocytic trafficking > ESCRT-mediated sorting > ESCRT-III complex
